AGORA2 Campylobacter gracilis RM3268: Pyrimidine synthesis
Organism: Campylobacter gracilis RM3268
10 reactions and 13 genes.

1. Carbamoyl-Phosphate Synthase (Glutamine-Hydrolysing) (CBPS), EC 6.3.5.5
   2 ATP + L-glutamine + Water + Bicarbonate => 2 ADP + Carbamoyl phosphate + L-glutamate + 2 proton + hydrogenphosphate  (cytosol)
   Genes: 553220.3.416_4.peg or 553220.3.498_1.peg

2. aspartate carbamoyltransferase (ASPCT), EC 2.1.3.2
   L-aspartate + Carbamoyl phosphate => N-Carbamoyl-L-aspartate + proton + hydrogenphosphate  (cytosol)
   Genes: 553220.3.2037_5.peg

3. Dihydroorotase (DHORTS), EC 3.5.2.3
   (S)-dihydroorotate + Water <=> N-Carbamoyl-L-aspartate + proton  (cytosol)
   Genes: 553220.3.2035_6.peg or 553220.3.2036_6.peg

4. CTP Synthase (Glutamine) (CTPS2), EC 6.3.4.2
   ATP + L-glutamine + Water + UTP => ADP + CTP + L-glutamate + 2 proton + hydrogenphosphate  (cytosol)
   Genes: 553220.3.2257_19.peg

5. dihydoorotic acid dehydrogenase (quinone8) (DHORD2), EC 1.3.5.2
   (S)-dihydroorotate + Ubiquinone-8 => Orotate + Ubiquinol-8  (cytosol)
   Genes: 553220.3.710_7.peg

6. Orotidine-5-phosphate pyrophosphate phosphoribosyltransferase (OROTPT), EC 2.4.2.10
   Orotate + 5-Phospho-alpha-D-ribose 1-diphosphate => Orotidine 5-phosphate + Diphosphate  (cytosol)
   Genes: 553220.3.1162_13.peg

7. Orotidine-5-Phosphate Decarboxylase (OMPDC), EC 4.1.1.23
   proton + Orotidine 5-phosphate => Carbon dioxide + UMP  (cytosol)
   Genes: 553220.3.1432_14.peg

8. dihydroorotic acid (menaquinone-8) (DHORD5), EC 1.3.5.2
   (S)-dihydroorotate + Menaquinone 8 => Menaquinol 8 + Orotate  (cytosol)
   Genes: 553220.3.710_7.peg

9. thymidine kinase GTPThymidine (TMDK2), EC 2.7.1.21
   GTP + Thymidine => dTMP + GDP + proton  (cytosol)

10. yUMP synthetase (YUMPS), EC 4.2.1.70
   alpha-D-Ribose 5-phosphate + uracil <=> Water + Pseudouridine 5-phosphate  (cytosol)
   Genes: (g.2260.peg.81 and g.2260.peg.1283) or unknown genes and (g.2260.peg.1342 or g.2260.peg.1617))